FAD biosynthesis in Neomoorella glycerini

Class: Cofactor biosynthesis. Proteins placed by automatic annotation (unreviewed entries).

Sub-pathway: FAD from FMN
Step 1 of 1: FAD synthase (EC 2.7.7.2); riboflavin kinase (EC 2.7.1.26). Genes: ribF (MGLY_26770, A0A6I5ZTM7)
  FMN + ATP + H(+) = FAD + diphosphate [RHEA:17237]
  riboflavin + ATP = FMN + ADP + H(+) [RHEA:14357]
